Methane metabolism - Bifidobacterium aquikefiricola
KEGG pathway baqk00680
Organism: Bifidobacterium aquikefiricola (Prokaryotes > Bacteria > Actinomycetota > Bifidobacterium)
Genes are placed on KEGG's reference pathway by orthology. The organism may not use every step.
Only part of this genome's gene assignments is listed here.
Class: Metabolism > Energy metabolism

Methane is metabolized principally by methanotrophs and methanogens in the global carbon cycle. Methanotrophs consume methane as the only source of carbon, while methanogens produce methane as a metabolic byproduct. Methylotrophs, which are microorganisms that can obtain energy for growth by oxidizing one-carbon compounds, such as methanol and methane, are situated between methanotrophs and methanogens. Methanogens can obtain energy for growth by converting a limited number of substrates to methane under anaerobic conditions. Three types of methanogenic pathways are known: CO2 to methane, methanol to methane, and acetate to methane. Methanogens use 2-mercaptoethanesulfonate (CoM; coenzyme M) as the terminal methyl carrier in methanogenesis and have four enzymes for CoM biosynthesis. Coenzyme B-Coenzyme M heterodisulfide reductase (Hdr), requiring for the final reaction steps of methanogenic pathway, is divided into two types: cytoplasmic HdrABC in most methanogens and membrane-bound HdrED in Methanosarcina species. In methanotrophs and methyltrophs methane is oxidized to form formaldehyde, which is at the diverging point for further oxidation to CO2 for energy source and assimilation for biosynthesis. There are three pathways that convert formaldehyde to C2 or C3 compounds: serine pathway, ribulose monophosphate pathway, and xylulose monophosphate pathway. The first two pathways are found in prokaryotes and the third is found in yeast. As a special case of methylotrophs, various amines can be used as carbon sources in trimethylamine metabolism.

Serine biosynthesis, glycerate-3P => serine (module M00020, complete in this genome)
Step 1: 3-Phospho-D-glycerate => 3-Phosphonooxypyruvate. 3-Phospho-D-glycerate + NAD+ <=> 3-Phosphonooxypyruvate + NADH + H+ (R01513, EC 1.1.1.95). Catalysed by D-3-phosphoglycerate dehydrogenase / 2-oxoglutarate reductase: serA (QN215_04085).
Step 2: 3-Phosphonooxypyruvate => O-Phospho-L-serine. O-Phospho-L-serine + 2-Oxoglutarate <=> 3-Phosphonooxypyruvate + L-Glutamate (R04173, EC 2.6.1.52). Catalysed by phosphoserine aminotransferase: serC (QN215_03180).
Step 3: O-Phospho-L-serine => L-Serine. O-Phospho-L-serine + H2O <=> L-Serine + Orthophosphate (R00582, EC 3.1.3.3). Catalysed by phosphoserine phosphatase: serB (QN215_06775).

Further reactions
* Glycine => L-Serine. 5,10-Methylenetetrahydrofolate + Glycine + H2O <=> Tetrahydrofolate + L-Serine (R00945, EC 2.1.2.1). Catalysed by glycine hydroxymethyltransferase: glyA (QN215_06220).
* 2-Phospho-D-glycerate <=> Phosphoenolpyruvate. 2-Phospho-D-glycerate <=> Phosphoenolpyruvate + H2O (R00658, EC 4.2.1.11). Catalysed by enolase 1/2/3: eno (QN215_00540), eno (QN215_02505), eno (QN215_05070).
* Phosphoenolpyruvate => Oxaloacetate. Orthophosphate + Oxaloacetate <=> H2O + Phosphoenolpyruvate + CO2 (R00345, EC 4.1.1.31). Catalysed by phosphoenolpyruvate carboxylase: QN215_01160.
* Acetyl phosphate <=> Acetyl-CoA. Acetyl-CoA + Orthophosphate <=> CoA + Acetyl phosphate (R00230, EC 2.3.1.8). Catalysed by phosphate acetyltransferase: pta (QN215_04700).
* Glycerone phosphate <=> D-Fructose 1,6-bisphosphate. D-Fructose 1,6-bisphosphate <=> Glycerone phosphate + D-Glyceraldehyde 3-phosphate (R01068, EC 4.1.2.13). Catalysed by fructose-bisphosphate aldolase, class II: fbaA (QN215_01705).
* L-Serine => 5,10-Methylenetetrahydromethanopterin. L-Serine + 5,6,7,8-Tetrahydromethanopterin <=> 5,10-Methylenetetrahydromethanopterin + Glycine + H2O (R09099, EC 2.1.2.1). Catalysed by glycine hydroxymethyltransferase: glyA.

Modules complete in this genome
* Serine biosynthesis, glycerate-3P => serine (M00020)
